# Other glycan degradation - Caldithrix abyssi
KEGG pathway caby00511
Organism: Caldithrix abyssi (Prokaryotes > Bacteria > Calditrichota > Caldithrix)
The steps and any description are KEGG's general ones. This genome's genes are matched to them by orthology.
Class: Metabolism > Glycan biosynthesis and metabolism

## Genes
- Cabys_2706: Glycosyl hydrolases family 2, TIM barrel domain [K01190; EC 3.2.1.23]
- Cabys_1588: alpha-mannosidase [K01191; EC 3.2.1.24]
- Cabys_3480: alpha-mannosidase [K01191; EC 3.2.1.24]
- Cabys_1006: beta-mannosidase [K01192; EC 3.2.1.25]
- Cabys_2441: glycosylasparaginase precursor, Threonine peptidase, MEROPS family T02 [K01444; EC 3.5.1.26]
- Cabys_2338: hexosaminidase [K12373; EC 3.2.1.52]
